Organism: Sphingobacterium corticibacterium. Proteins placed by automatic annotation (unreviewed entries).

Member: acyl phosphate:glycerol-3-phosphate acyltransferase (EC 2.3.1.275). Genes: plsY (EWE74_06520, A0A4Q6XQC1)
  an acyl phosphate + sn-glycerol 3-phosphate = a 1-acyl-sn-glycero-3-phosphate + phosphate [RHEA:34075]
Member: phosphate acyltransferase (EC 2.3.1.274). Genes: plsX (EWE74_18840, A0A4Q6XE78)
  a fatty acyl-[ACP] + phosphate = an acyl phosphate + holo-[ACP] [RHEA:42292]

Pathway: phospholipid metabolism (lipid metabolism) in Sphingobacterium corticibacterium.
